2-deoxy-D-ribose 1-phosphate degradation in Actinomyces howellii

Class: Carbohydrate degradation. Proteins placed by automatic annotation (unreviewed entries).

Sub-pathway: D-glyceraldehyde 3-phosphate and acetaldehyde from 2-deoxy-alpha-D-ribose 1-phosphate
Step 2 of 2: deoxyribose-phosphate aldolase (EC 4.1.2.4). Genes: deoC (NCTC11636_00938, A0A448HFL5)
  2-deoxy-D-ribose 5-phosphate = D-glyceraldehyde 3-phosphate + acetaldehyde [RHEA:12821]
